V-Type ATP synthase (vacuolar) in Physcomitrium patens

Organism: Physcomitrium patens. PlantSEED functional roles with their genes and reactions; genes were assigned by protein similarity to curated Arabidopsis enzymes.

V-type ATP synthase subunit A (EC 3.6.3.14)
  genes: Phpat.008G035500.1, Phpat.020G058500.1, Phpat.023G024700.1
  ADP [inside] + Phosphate [inside] + 4 H+ [outside] <=> H2O [inside] + ATP [inside] + 3 H+ [inside]
V-type ATP synthase subunit B (EC 3.6.3.14)
  genes: Phpat.022G065100.1, Phpat.021G065000.1, Phpat.018G017100.1
  ADP [inside] + Phosphate [inside] + 4 H+ [outside] <=> H2O [inside] + ATP [inside] + 3 H+ [inside]
V-type ATP synthase subunit C (EC 3.6.3.14)
  genes: Phpat.013G046900.1, Phpat.009G036900.1
  ADP [inside] + Phosphate [inside] + 4 H+ [outside] <=> H2O [inside] + ATP [inside] + 3 H+ [inside]
V-type ATP synthase subunit D (EC 3.6.3.14)
  genes: Phpat.006G034600.1, Phpat.027G001300.1, Phpat.027G001400.1
  ADP [inside] + Phosphate [inside] + 4 H+ [outside] <=> H2O [inside] + ATP [inside] + 3 H+ [inside]
V-type ATP synthase subunit E (EC 3.6.3.14)
  genes: Phpat.1Z071400.1, Phpat.1Z071300.1, Phpat.014G101900.1, Phpat.002G091600.1, Phpat.017G087900.1, Phpat.017G088000.1
  ADP [inside] + Phosphate [inside] + 4 H+ [outside] <=> H2O [inside] + ATP [inside] + 3 H+ [inside]
V-type ATP synthase subunit F (EC 3.6.3.14)
  genes: Phpat.025G031000.1, Phpat.006G063300.1
  ADP [inside] + Phosphate [inside] + 4 H+ [outside] <=> H2O [inside] + ATP [inside] + 3 H+ [inside]
V-type ATP synthase subunit G (EC 3.6.3.14)
  genes: Phpat.009G035700.1, Phpat.015G018200.1
  ADP [inside] + Phosphate [inside] + 4 H+ [outside] <=> H2O [inside] + ATP [inside] + 3 H+ [inside]
V-type ATP synthase subunit H (EC 3.6.3.14)
  genes: Phpat.001G106500.1, Phpat.010G010800.1
  ADP [inside] + Phosphate [inside] + 4 H+ [outside] <=> H2O [inside] + ATP [inside] + 3 H+ [inside]

Class: Energy; Nucleic acids